AMP biosynthesis via de novo pathway in Monascus purpureus

Class: Purine metabolism. Proteins placed by automatic annotation (unreviewed entries).

Sub-pathway: AMP from IMP
Step 1 of 2: adenylosuccinate synthase (EC 6.3.4.4). Genes: MPDQ_007871 (A0A507R5N4)
  IMP + L-aspartate + GTP = N(6)-(1,2-dicarboxyethyl)-AMP + GDP + phosphate + 2 H(+) [RHEA:15753]
Step 2 of 2: adenylosuccinate lyase (EC 4.3.2.2). Genes: ADE13 (MPDQ_000201, A0A507R1E7)
  N(6)-(1,2-dicarboxyethyl)-AMP = fumarate + AMP [RHEA:16853]
  (2S)-2-[5-amino-1-(5-phospho-beta-D-ribosyl)imidazole-4-carboxamido]succinate = 5-amino-1-(5-phospho-beta-D-ribosyl)imidazole-4-carboxamide + fumarate [RHEA:23920]
